Pathway: Tryptophan metabolism - Actinocatenispora sera
KEGG pathway aser00380
Organism: Actinocatenispora sera (Prokaryotes > Bacteria > Actinomycetota > Actinocatenispora)
The steps and any description are KEGG's general ones. This genome's genes are matched to them by orthology.
Class: Metabolism > Amino acid metabolism

Reactions:
L-Tryptophan => L-Formylkynurenine. L-Tryptophan + Oxygen <=> L-Formylkynurenine (R00678, EC 1.13.11.11). Catalysed by tryptophan 2,3-dioxygenase: kynA (Asera_64570).
3-Hydroxy-L-kynurenine => 3-Hydroxyanthranilate. 3-Hydroxy-L-kynurenine + H2O <=> 3-Hydroxyanthranilate + L-Alanine (R02668, EC 3.7.1.3). Catalysed by kynureninase: Asera_31910.
3-Hydroxyanthranilate => Cinnavalininate. 2 3-Hydroxyanthranilate + 4 Oxygen <=> Cinnavalininate + 2 Superoxide + 2 Hydrogen peroxide + 2 H+ (R02670, EC 1.11.1.21, 1.11.1.6). Catalysed by catalase: Asera_58180; catalase-peroxidase: katG (Asera_42360).
Indole-3-acetaldehyde => Indole-3-acetate. Indole-3-acetaldehyde + NAD+ + H2O <=> Indole-3-acetate + NADH + H+ (R02678, EC 1.2.1.3). Catalysed by aldehyde dehydrogenase (NAD+): Asera_00670.
(Indol-3-yl)acetamide => Indole-3-acetate. (Indol-3-yl)acetamide + H2O <=> Indole-3-acetate + Ammonia (R03096, EC 3.5.1.4). Catalysed by amidase: amiB2 (Asera_01510), amiE_1 (Asera_24040), Asera_27430, Asera_31920.
L-Formylkynurenine => Formylanthranilate. L-Formylkynurenine + H2O <=> Formylanthranilate + L-Alanine (R03936, EC 3.7.1.3). Catalysed by kynureninase: Asera_31910.
L-Kynurenine => Anthranilate. L-Kynurenine + H2O <=> Anthranilate + L-Alanine (R00987, EC 3.7.1.3). Catalysed by kynureninase: Asera_31910.
2-Oxoadipate => Glutaryl-CoA. 2-Oxoadipate + CoA + NAD+ <=> Glutaryl-CoA + CO2 + NADH + H+ (R01933, EC 1.2.1.-). Catalysed by dihydrolipoyl dehydrogenase: pdhD_2 (Asera_17690), pdhD_3 (Asera_36310).
Glutaryl-CoA => Crotonoyl-CoA. Glutaryl-CoA + Electron-transferring flavoprotein <=> Crotonoyl-CoA + Reduced electron-transferring flavoprotein + CO2 (R02488, EC 1.3.8.6). Catalysed by glutaryl-CoA dehydrogenase: Asera_45230.
Crotonoyl-CoA => (S)-3-Hydroxybutanoyl-CoA. (S)-3-Hydroxybutanoyl-CoA <=> Crotonoyl-CoA + H2O (R03026, EC 4.2.1.17). Catalysed by enoyl-CoA hydratase: Asera_53360.
Acetoacetyl-CoA => Acetyl-CoA. 2 Acetyl-CoA <=> CoA + Acetoacetyl-CoA (R00238, EC 2.3.1.9). Catalysed by acetyl-CoA C-acetyltransferase: atoB_1 (Asera_01650), atoB_2 (Asera_33730), Asera_53940.
5-Hydroxyindoleacetaldehyde => 5-Hydroxyindoleacetate. 5-Hydroxyindoleacetaldehyde + NAD+ + H2O <=> 5-Hydroxyindoleacetate + H+ + NADH (R04903, EC 1.2.1.3). Catalysed by aldehyde dehydrogenase (NAD+): Asera_00670.
